# Glycolysis / Gluconeogenesis - Bacillus spizizenii T30
KEGG pathway bit00010
Organism: Bacillus spizizenii T30 (Prokaryotes > Bacteria > Bacilli > Bacillus)
Projected from a reference pathway through KEGG orthologs, so not all of it need apply to this organism.
Class: Metabolism > Carbohydrate metabolism

Glycolysis is the process of converting glucose into pyruvate and generating small amounts of ATP (energy) and NADH (reducing power). It is a central pathway that produces important precursor metabolites: six-carbon compounds of glucose-6P and fructose-6P and three-carbon compounds of glycerone-P, glyceraldehyde-3P, glycerate-3P, phosphoenolpyruvate, and pyruvate. Acetyl-CoA, another important precursor metabolite, is produced by oxidative decarboxylation of pyruvate. When the enzyme genes of this pathway are examined in completely sequenced genomes, the reaction steps of three-carbon compounds from glycerone-P to pyruvate form a conserved core module, which is found in almost all organisms and which sometimes contains operon structures in bacterial genomes. Gluconeogenesis is a synthesis pathway of glucose from noncarbohydrate precursors. It is essentially a reversal of glycolysis with minor variations of alternative paths.

## Glycolysis (Embden-Meyerhof pathway), glucose => pyruvate (module M00001, complete in this genome)
1. alpha-D-Glucose => alpha-D-Glucose 6-phosphate. ATP + alpha-D-Glucose <=> ADP + alpha-D-Glucose 6-phosphate (R01786, EC 2.7.1.2). Catalysed by glucokinase: BIS30_02165.
2. alpha-D-Glucose 6-phosphate <=> D-Fructose 6-phosphate (R13199, EC 5.3.1.9). Catalysed by glucose-6-phosphate isomerase: BIS30_05225.
3. D-Fructose 6-phosphate => D-Fructose 1,6-bisphosphate. ATP + D-Fructose 6-phosphate <=> ADP + D-Fructose 1,6-bisphosphate (R00756, EC 2.7.1.11). Catalysed by 6-phosphofructokinase 1: BIS30_04030.
4. D-Fructose 1,6-bisphosphate <=> Glycerone phosphate + D-Glyceraldehyde 3-phosphate (R01068, EC 4.1.2.13). Catalysed by fructose-bisphosphate aldolase, class II: BIS30_08285.
5. Glycerone phosphate <=> D-Glyceraldehyde 3-phosphate. D-Glyceraldehyde 3-phosphate <=> Glycerone phosphate (R01015, EC 5.3.1.1). Catalysed by triosephosphate isomerase (TIM): tpiA (BIS30_06625).
6. D-Glyceraldehyde 3-phosphate <=> 3-Phospho-D-glyceroyl phosphate. D-Glyceraldehyde 3-phosphate + Orthophosphate + NAD+ <=> 3-Phospho-D-glyceroyl phosphate + NADH + H+ (R01061, EC 1.2.1.12, 1.2.1.59). Catalysed by glyceraldehyde 3-phosphate dehydrogenase (phosphorylating): BIS30_06640; glyceraldehyde-3-phosphate dehydrogenase (NAD(P)+) (phosphorylating): BIS30_03940. Alternatively: D-Glyceraldehyde 3-phosphate + Orthophosphate + NADP+ <=> 3-Phospho-D-glyceroyl phosphate + NADPH + H+ (R01063, EC 1.2.1.59). Catalysed by glyceraldehyde-3-phosphate dehydrogenase (NAD(P)+) (phosphorylating): BIS30_03940.
7. 3-Phospho-D-glyceroyl phosphate <=> 3-Phospho-D-glycerate. ATP + 3-Phospho-D-glycerate <=> ADP + 3-Phospho-D-glyceroyl phosphate (R01512, EC 2.7.2.3). Catalysed by phosphoglycerate kinase: pgk (BIS30_06630).
8. 3-Phospho-D-glycerate <=> 2-Phospho-D-glycerate. 2-Phospho-D-glycerate <=> 3-Phospho-D-glycerate (R01518, EC 5.4.2.12). Catalysed by 2,3-bisphosphoglycerate-independent phosphoglycerate mutase: BIS30_06620.
9. 2-Phospho-D-glycerate <=> Phosphoenolpyruvate. 2-Phospho-D-glycerate <=> Phosphoenolpyruvate + H2O (R00658, EC 4.2.1.11). Catalysed by enolase 1/2/3: eno (BIS30_06615).
10. Phosphoenolpyruvate => Pyruvate. ATP + Pyruvate <=> ADP + Phosphoenolpyruvate (R00200, EC 2.7.1.40). Catalysed by pyruvate kinase: BIS30_04025.

## Gluconeogenesis, oxaloacetate => fructose-6P (module M00003, complete in this genome)
1. Oxaloacetate => Phosphoenolpyruvate. ATP + Oxaloacetate <=> ADP + Phosphoenolpyruvate + CO2 (R00341, EC 4.1.1.49). Catalysed by phosphoenolpyruvate carboxykinase (ATP): BIS30_04660.
2. Phosphoenolpyruvate <=> 2-Phospho-D-glycerate. Reaction R00658 (eno), as in step 9 of module M00001.
3. 2-Phospho-D-glycerate <=> 3-Phospho-D-glycerate. Reaction R01518 (BIS30_06620), as in step 8 of module M00001.
4. 3-Phospho-D-glycerate <=> 3-Phospho-D-glyceroyl phosphate. Reaction R01512 (pgk), as in step 7 of module M00001.
5. 3-Phospho-D-glyceroyl phosphate <=> D-Glyceraldehyde 3-phosphate. Reaction R01061 (BIS30_06640, BIS30_03940), as in step 6 of module M00001. Alternatively: Reaction R01063 (BIS30_03940), as in step 6 of module M00001.
6. D-Glyceraldehyde 3-phosphate <=> Glycerone phosphate. Reaction R01015 (tpiA), as in step 5 of module M00001.
7. Glycerone phosphate + D-Glyceraldehyde 3-phosphate <=> D-Fructose 1,6-bisphosphate. Reaction R01068 (BIS30_08285), as in step 4 of module M00001.
8. D-Fructose 1,6-bisphosphate => D-Fructose 6-phosphate. D-Fructose 1,6-bisphosphate + H2O <=> D-Fructose 6-phosphate + Orthophosphate (R00762, EC 3.1.3.11). Catalysed by fructose-1,6-bisphosphatase II: glpX (BIS30_08270); fructose-1,6-bisphosphatase III: BIS30_09925.

## Pyruvate oxidation, pyruvate => acetyl-CoA (module M00307, complete in this genome)
1. Pyruvate + Thiamin diphosphate => 2-(alpha-Hydroxyethyl)thiamine diphosphate. Pyruvate + Thiamin diphosphate <=> 2-(alpha-Hydroxyethyl)thiamine diphosphate + CO2 (R00014, EC 1.2.4.1). Catalysed by pyruvate dehydrogenase E1 component subunit alpha: BIS30_18105; pyruvate dehydrogenase E1 component subunit beta: BIS30_18110.
2. 2-(alpha-Hydroxyethyl)thiamine diphosphate + Enzyme N6-(lipoyl)lysine <=> [Dihydrolipoyllysine-residue acetyltransferase] S-acetyldihydrolipoyllysine + Thiamin diphosphate (R03270, EC 1.2.4.1). Catalysed by pyruvate dehydrogenase E1 component subunit alpha: BIS30_18105; pyruvate dehydrogenase E1 component subunit beta: BIS30_18110.
3. [Dihydrolipoyllysine-residue acetyltransferase] S-acetyldihydrolipoyllysine <=> Acetyl-CoA + Enzyme N6-(dihydrolipoyl)lysine. Acetyl-CoA + Enzyme N6-(dihydrolipoyl)lysine <=> CoA + [Dihydrolipoyllysine-residue acetyltransferase] S-acetyldihydrolipoyllysine (R02569, EC 2.3.1.12). Catalysed by pyruvate dehydrogenase E2 component (dihydrolipoyllysine-residue acetyltransferase): BIS30_18115.
- Alternative to steps 1-3: Pyruvate => Acetyl-CoA. Pyruvate + CoA + NAD+ <=> Acetyl-CoA + CO2 + NADH + H+ (R00209, EC 1.2.1.104). Catalysed by pyruvate dehydrogenase E1 component subunit alpha: BIS30_18105; pyruvate dehydrogenase E1 component subunit beta: BIS30_18110; dihydrolipoyl dehydrogenase: BIS30_01745, acoL (BIS30_14655), BIS30_18120; pyruvate dehydrogenase E2 component (dihydrolipoyllysine-residue acetyltransferase): BIS30_18115.
4. Enzyme N6-(dihydrolipoyl)lysine <=> Enzyme N6-(lipoyl)lysine. Enzyme N6-(dihydrolipoyl)lysine + NAD+ <=> Enzyme N6-(lipoyl)lysine + NADH + H+ (R07618, EC 1.8.1.4). Catalysed by dihydrolipoyl dehydrogenase: BIS30_01745, acoL, BIS30_18120.

## Further reactions
- alpha-D-Glucose <=> beta-D-Glucose (R01602, EC 5.1.3.3). Catalysed by aldose 1-epimerase: BIS30_20065.
- beta-D-Glucose => beta-D-Glucose 6-phosphate. ATP + beta-D-Glucose <=> ADP + beta-D-Glucose 6-phosphate (R01600, EC 2.7.1.2). Catalysed by glucokinase: BIS30_02165.
- alpha-D-Glucose 6-phosphate <=> beta-D-Glucose 6-phosphate (R02739, EC 5.3.1.9). Catalysed by glucose-6-phosphate isomerase: BIS30_05225.
- alpha-D-Glucose 6-phosphate <=> beta-D-Fructose 6-phosphate (R02740, EC 5.3.1.9). Catalysed by glucose-6-phosphate isomerase: BIS30_05225.
- Acetate => Acetyl-CoA. ATP + Acetate + CoA <=> AMP + Diphosphate + Acetyl-CoA (R00235, EC 6.2.1.1). Catalysed by acetyl-CoA synthetase: BIS30_04160, BIS30_04225.
- Acetaldehyde <=> Acetate. Acetaldehyde + NAD+ + H2O <=> Acetate + NADH + H+ (R00710, EC 1.2.1.3). Catalysed by aldehyde dehydrogenase (NAD+): BIS30_00185, BIS30_08700, BIS30_09200, BIS30_09805.
- (S)-Lactate <=> Pyruvate. (S)-Lactate + NAD+ <=> Pyruvate + NADH + H+ (R00703, EC 1.1.1.27). Catalysed by L-lactate dehydrogenase: BIS30_12070.
- Ethanol <=> Acetaldehyde. Ethanol + NADP+ <=> Acetaldehyde + NADPH + H+ (R00746, EC 1.1.1.2). Catalysed by alcohol dehydrogenase (NADP+): BIS30_02870.
- Ethanol <=> Acetaldehyde. Ethanol + NAD+ <=> Acetaldehyde + NADH + H+ (R00754, EC 1.1.1.1). Catalysed by S-(hydroxymethyl)glutathione dehydrogenase / alcohol dehydrogenase: BIS30_02825.
- D-Glucose 1-phosphate <=> alpha-D-Glucose 6-phosphate (R00959, EC 5.4.2.2). Catalysed by phosphoglucomutase: BIS30_15345.
- D-Glucose => alpha-D-Glucose 6-phosphate. Protein N(pi)-phospho-L-histidine + D-Glucose <=> Protein histidine + alpha-D-Glucose 6-phosphate (R02738, EC 2.7.1.199). Catalysed by sugar PTS system EIIA component: BIS30_00760; glucose PTS system EIICBA or EIICB component: BIS30_17750.
- Salicin => Salicin 6-phosphate. Protein N(pi)-phospho-L-histidine + Salicin <=> Protein histidine + Salicin 6-phosphate (R04394, EC 2.7.1.-). Catalysed by sugar PTS system EIIA component: BIS30_00760.
- Salicin 6-phosphate => beta-D-Glucose 6-phosphate. Salicin 6-phosphate + H2O <=> Salicyl alcohol + beta-D-Glucose 6-phosphate (R05134, EC 3.2.1.86). Catalysed by 6-phospho-beta-glucosidase: BIS30_09060; 6-phospho-beta-glucosidase: BIS30_09320, BIS30_09480, BIS30_09905, BIS30_12275, BIS30_13515.
- Arbutin => Arbutin 6-phosphate. Protein N(pi)-phospho-L-histidine + Arbutin <=> Protein histidine + Arbutin 6-phosphate (R05132, EC 2.7.1.-). Catalysed by sugar PTS system EIIA component: BIS30_00760.
- Arbutin 6-phosphate => beta-D-Glucose 6-phosphate. Arbutin 6-phosphate + H2O <=> Hydroquinone + beta-D-Glucose 6-phosphate (R05133, EC 3.2.1.86). Catalysed by 6-phospho-beta-glucosidase: BIS30_09060; 6-phospho-beta-glucosidase: BIS30_09320, BIS30_09480, BIS30_09905, BIS30_12275, BIS30_13515.

## Modules complete in this genome
- Glycolysis, core module involving three-carbon compounds (M00002)
- Gluconeogenesis, oxaloacetate => fructose-6P (M00003)
- Glycolysis (Embden-Meyerhof pathway), glucose => pyruvate (M00001)
- Pyruvate oxidation, pyruvate => acetyl-CoA (M00307)
